MapMan bin: External stimuli response > light > red/far red light
Species: Petunia axillaris
Database: MapMan bin assignment (PLAZA 5.0)
Identifier: 26.1.1
Parent bin: External stimuli response > light
Child terms with annotated genes: External stimuli response > light > red/far red light > phytochrome photoreceptor (PHY) (5); External stimuli response > light > red/far red light > PHY-A translocation regulator (FHY1/FHL) (2); External stimuli response > light > red/far red light > substrate adaptor module of CUL4-DDB1 ubiquitin ligase complex (5); External stimuli response > light > red/far red light > substrate adaptor of  phytochrome signalling SCF ubiquitin ligase (EID1) (1); External stimuli response > light > red/far red light > substrate adaptor of phytochrome signalling SCF ubiquitin ligase (AFR) (1); External stimuli response > light > red/far red light > transcriptional regulator (PIF) (3); External stimuli response > light > red/far red light > phytochrome-mediated agravitropism (2)

External stimuli response > light > red/far red light > phytochrome photoreceptor (PHY) (5):
Peaxi162Scf00035g00513, Peaxi162Scf00164g01131, Peaxi162Scf00214g00069, Peaxi162Scf00228g00320, Peaxi162Scf00802g00239

External stimuli response > light > red/far red light > PHY-A translocation regulator (FHY1/FHL) (2):
Peaxi162Scf00165g00078, Peaxi162Scf00330g00715

External stimuli response > light > red/far red light > substrate adaptor module of CUL4-DDB1 ubiquitin ligase complex (5):
Peaxi162Scf00047g01929, Peaxi162Scf00074g01219, Peaxi162Scf00099g01818, Peaxi162Scf00063g00311, Peaxi162Scf00442g00622

External stimuli response > light > red/far red light > substrate adaptor of  phytochrome signalling SCF ubiquitin ligase (EID1) (1):
Peaxi162Scf00001g00452

External stimuli response > light > red/far red light > substrate adaptor of phytochrome signalling SCF ubiquitin ligase (AFR) (1):
Peaxi162Scf00307g00074

External stimuli response > light > red/far red light > transcriptional regulator (PIF) (3):
Peaxi162Scf00052g01817, Peaxi162Scf00071g00210, Peaxi162Scf00194g00213

External stimuli response > light > red/far red light > phytochrome-mediated agravitropism (2):
Peaxi162Scf00369g00005, Peaxi162Scf00369g00015
